# Biosynthesis of unsaturated fatty acids - Actinacidiphila bryophytorum
KEGG pathway abry01040
Organism: Actinacidiphila bryophytorum (Prokaryotes > Bacteria > Actinomycetota > Actinacidiphila)
Genes are placed on KEGG's reference pathway by orthology. The organism may not use every step.
Class: Metabolism > Lipid metabolism

Reactions:
- Palmitoyl-CoA => Hexadecanoic acid. Palmitoyl-CoA + H2O <=> CoA + Hexadecanoic acid (R01274, EC 3.1.2.20). Catalysed by acyl-CoA thioesterase II: NYE86_06060.
- Octadecanoyl-[acyl-carrier protein] => Oleoyl-[acyl-carrier protein]. Octadecanoyl-[acyl-carrier protein] + 2 Reduced ferredoxin + Oxygen + 2 H+ <=> Oleoyl-[acyl-carrier protein] + 2 Oxidized ferredoxin + 2 H2O (R03370, EC 1.14.19.2). Catalysed by acyl-[acyl-carrier protein] desaturase: NYE86_23770.
- Stearoyl-CoA => Oleoyl-CoA. Stearoyl-CoA + 2 Ferrocytochrome b5 + Oxygen + 2 H+ <=> Oleoyl-CoA + 2 Ferricytochrome b5 + 2 H2O (R02222, EC 1.14.19.1). Catalysed by stearoyl-CoA desaturase (Delta-9 desaturase): NYE86_04680.
- Palmitoyl-CoA => Palmitoleoyl-CoA. Palmitoyl-CoA + 2 Ferrocytochrome b5 + Oxygen + 2 H+ <=> Palmitoleoyl-CoA + 2 Ferricytochrome b5 + 2 H2O (R12173, EC 1.14.19.1). Catalysed by stearoyl-CoA desaturase (Delta-9 desaturase): NYE86_04680.
